Organism: Aethionema arabicum
Source: PlantRegMap
Method: promoter motif matches that lie in conserved elements or pass the FunTFBS conservation filter

Targets with a functional binding site (FunTFBS) (32):
AA32G01072, AA14G00023, AA50G00059, AA8G00352, AA50G00063, AA38G00010, AA93G00267, AA98G00014, AA36G00039, AA32G01071, AA93G00109, AA32G01053, AA341G00007, AA341G00006, AA92G00001, AA32G01052, AA154G00010, AA14G00041, AA29G00162, AA24G00034, AA77G00005, AA50G00019, AA14G00024, AA54G00397, AA10G00165,
AA25G00134, AA14G00092, AA102G00004, AA50G00064, AA39G00095, AA27G00063, AA19G00215

Targets with a motif in a conserved element (215):
AA102G00002, AA102G00020, AA104G00009, AA10G00090, AA10G00141, AA10G00142, AA10G00246, AA10G00321, AA10G00362, AA10G00440, AA10G00464, AA10G00465, AA10G00484, AA111G00007, AA118G00017, AA123G00099, AA124G00004, AA12G00068, AA131G00015, AA131G00016, AA13G00139, AA148G00007, AA154G00015, AA15G00158, AA15G00179,
AA164G00006, AA16G00060, AA17G00051, AA17G00079, AA19G00070, AA19G00071, AA19G00095, AA19G00189, AA19G00234, AA19G00295, AA19G00303, AA21G00062, AA21G00112, AA21G00192, AA21G00240, AA21G00444, AA22G00054, AA232G00005, AA236G00003, AA23G00081, AA23G00099, AA24G00011, AA24G00012, AA25G00146, AA25G00147,
AA269G00001, AA26G00073, AA26G00142, AA26G00289, AA26G00310, AA26G00400, AA26G00407, AA26G00570, AA26G00652, AA26G00660, AA26G00823, AA27G00156, AA27G00157, AA27G00158, AA27G00159, AA284G00005, AA29G00096, AA29G00109, AA29G00199, AA29G00221, AA29G00315, AA2G00013, AA2G00037, AA30G00012, AA30G00156,
AA30G00351, AA31G00030, AA31G00047, AA31G00072, AA31G00161, AA31G00273, AA31G00299, AA31G00314, AA31G00330, AA31G00462, AA31G00463, AA31G00517, AA31G00527, AA31G00530, AA31G00531, AA31G00541, AA31G00578, AA31G00611, AA31G00802, AA32G00238, AA32G00272, AA32G00384, AA32G00523, AA32G00536, AA32G00739,
AA32G00740, AA32G00898, AA32G00907, AA32G00953, AA32G01129, AA32G01195, AA33G00020, AA33G00101, AA33G00218, AA33G00222, AA33G00287, AA33G00322, AA36G00009, AA38G00099, AA399G00002, AA39G00211, AA39G00322, AA39G00337, AA39G00349, AA39G00465, AA39G00468, AA39G00492, AA39G00509, AA39G00521, AA39G00524,
AA39G00525, AA39G00772, AA3G00017, AA3G00041, AA3G00214, AA3G00273, AA40G00014, AA40G00225, AA40G00284, AA40G00499, AA40G00518, AA40G00519, AA44G00005, AA44G00332, AA44G00347, AA44G00352, AA44G00388, AA44G00389, AA44G00731, AA459G00005, AA46G00002, AA46G00202, AA499G00001, AA4G00141, AA507G00001,
AA53G00361, AA53G00455, AA53G00720, AA53G00721, AA53G01012, AA53G01018, AA53G01041, AA53G01080, AA53G01130, AA53G01131, AA54G00051, AA54G00094, AA54G00146, AA54G00182, AA54G00267, AA54G00329, AA54G00350, AA57G00069, AA57G00109, AA57G00114, AA57G00201, AA57G00271, AA57G00304, AA57G00313, AA57G00458,
AA57G00498, AA5G00029, AA5G00093, AA60G00209, AA61G00235, AA61G00568, AA61G00662, AA61G00664, AA61G00665, AA64G00018, AA65G00015, AA65G00194, AA65G00253, AA65G00258, AA67G00020, AA6G00136, AA6G00183, AA6G00212, AA6G00246, AA76G00008, AA7G00120, AA81G00012, AA81G00036, AA87G00039, AA87G00158,
AA87G00299, AA87G00300, AA890G00001, AA89G00048, AA8G00163, AA8G00167, AA8G00177, AA8G00195, AA8G00248, AA93G00054, AA93G00135, AA93G00173, AA96G00112, AA96G00115, AA9G00173

Regulon: AA625G00003 targets
